phytochelatins biosynthesis

Organism: Zea mays NC358
Source: MaizeGDB_E2P2_NC358 E2P2 pathway table (computationally predicted pathway/genome database)

Identifier: PWY-6745
Synonyms: biosynthesis of heavy metal-binding ligands
Pathway class: Detoxification
Evidence in the reference record: computational

Summary (from the reference record of this pathway):
Phytochelatins are oligomers of glutathione that function as metal chelators and are vital for heavy metal detoxification by organisms [PMID 19224399]. They are widely distributed among living organisms including fungi, algae, nematodes and higher plants. Phytochelatins are formed by the action of the enzyme phytochelatin synthase [PMID 21369921]. The enzyme mechanism has been studied in detail and it appears that the substrate is glutathione molecules with blocked thiol groups. Increase in the amount of heavy metals leads to glutathione being blocked, which in turn results in increased phytochelatin synthase activity in the cells [PMID 19067014, 19017114]. In higher plants the phytochelatins are transported to the vacuoles for the sequestering of metal ions away from proteins in the cytosol.

Reaction steps:
1. a phytochelatin + glutathione => a phytochelatin + glycine (EC 2.3.2.15; 2.3.2.15-RXN)
   enzyme: glutathione gamma-glutamylcysteinyltransferase, encoded by Zm00037ab029490, Zm00037ab081270, Zm00037ab186210, Zm00037ab340100, Zm00037ab342220

Genes (5): Zm00037ab029490, Zm00037ab081270, Zm00037ab186210, Zm00037ab340100, Zm00037ab342220
